Organism: Mucilaginibacter gotjawali. Proteins placed by automatic annotation (unreviewed entries).

Sub-pathway: menaquinol from 1,4-dihydroxy-2-naphthoate
Step 2 of 2: demethylmenaquinone methyltransferase (EC 2.1.1.163). Genes: ubiE_3 (MgSA37_01283, A0A110B237)
  a 2-demethylmenaquinol + S-adenosyl-L-methionine = a menaquinol + S-adenosyl-L-homocysteine + H(+) [RHEA:42640]

Not placed at a step:
Member: futalosine hydrolase (EC 3.2.2.26); 5,8-dihydroxy-2-naphthoate synthase (EC 4.1.99.29). Genes: mqnD (MgSA37_00267, A0A120MXV1)
  futalosine + H2O = dehypoxanthine futalosine + hypoxanthine [RHEA:25904]
  cyclic dehypoxanthinylfutalosinate = 1,4-dihydroxy-6-naphthoate + dihydroxyacetone [RHEA:33087]
Member: aminodeoxyfutalosine synthase (EC 2.5.1.120). Genes: mqnE_2 (MgSA37_02948, A0A0X8X330)
  3-[(1-carboxyvinyl)-oxy]benzoate + S-adenosyl-L-methionine + H2O = 6-amino-6-deoxyfutalosine + hydrogencarbonate + L-methionine + H(+) [RHEA:33075]
Member: chorismate dehydratase (EC 4.2.1.151). Genes: mqnA (MgSA37_02946, A0A0X8X450)
  chorismate = 3-[(1-carboxyvinyl)-oxy]benzoate + H2O [RHEA:40051]
Other members. Genes: mqnA (FHS11_002361, A0A839SF79), mqnE (FHS11_002363, A0A839SF89), menG (FHS11_002018, A0A839SFE4), mqnB (FHS11_005601, A0A839SQP1)

Pathway: menaquinone biosynthesis (quinol/quinone metabolism) in Mucilaginibacter gotjawali.
